Isoleucine, leucine, valine biosynthesis in Candidatus Formimonas warabiya DCMF

Genome GCF_002777255.1 (Clostridia); 10 of 11 orthologous groups present.

- IlvB, Acetolactate synthase large subunit (COG0028; EC 2.2.1.6): DCMF_RS02025 (WP_148132890.1, 589 aa), DCMF_RS03775 (WP_148133190.1, 587 aa), DCMF_RS11235 (WP_148134515.1, 562 aa), DCMF_RS17350 (WP_148135580.1, 555 aa), DCMF_RS18510 (WP_148135783.1, 219 aa)
- IlvH, Acetolactate synthase small subunit (COG0440; EC 2.2.1.6): DCMF_RS11240 (WP_148134516.1, 163 aa), DCMF_RS17345 (WP_148135579.1, 165 aa)
- IlvC, Ketol-acid reductoisomerase (COG0059; EC 1.1.1.86): DCMF_RS16955 (WP_148135505.1, 330 aa)
- IlvD, Dihydroxyacid dehydratase (COG0129; EC 4.2.1.9): DCMF_RS00570 (WP_148132629.1, 553 aa), DCMF_RS11245 (WP_148134517.1, 553 aa), DCMF_RS19815 (WP_148136024.1, 547 aa)
- LeuA, Isopropylmalate synthase (COG0119; EC 2.3.3.13): DCMF_RS00395 (WP_148132598.1, 376 aa), DCMF_RS03760 (WP_148133188.1, 312 aa), DCMF_RS08160 (WP_214659190.1, 408 aa), DCMF_RS11210 (WP_148134511.1, 528 aa), DCMF_RS11230 (WP_148137850.1, 511 aa), DCMF_RS19370 (WP_148135944.1, 526 aa)
- LeuC, 3-isopropylmalate dehydratase large subunit (COG0065; EC 4.2.1.33): DCMF_RS11225 (WP_148134514.1, 422 aa), DCMF_RS14775 (WP_148135124.1, 421 aa), DCMF_RS16340 (WP_148135403.1, 412 aa), DCMF_RS17490 (WP_148135608.1, 416 aa), DCMF_RS19180 (WP_148135907.1, 419 aa)
- LeuD, 3-isopropylmalate dehydratase small subunit (COG0066; EC 4.2.1.33): DCMF_RS11220 (WP_148134513.1, 166 aa), DCMF_RS14780 (WP_148135125.1, 165 aa), DCMF_RS16335 (WP_148135402.1, 165 aa), DCMF_RS17485 (WP_148135607.1, 167 aa), DCMF_RS19185 (WP_148135908.1, 164 aa)
- IlvE, Branched-chain amino acid aminotransferase (COG0115; EC 2.6.1.42): DCMF_RS10540 (WP_148134394.1, 270 aa), DCMF_RS11250 (WP_148134518.1, 292 aa)
- AspB, Alanine aminotransferase (COG0436; EC 2.6.1.2): DCMF_RS00240 (WP_148132569.1, 392 aa), DCMF_RS05060 (WP_148133416.1, 392 aa), DCMF_RS05845 (WP_148133558.1, 391 aa), DCMF_RS10090 (WP_148134321.1, 390 aa), DCMF_RS16250 (WP_148135387.1, 409 aa), DCMF_RS17395 (WP_148135589.1, 387 aa)
- TyrB, Aromatic amino acid transferase (COG1448; EC 2.6.1.57): DCMF_RS19360 (WP_214658739.1, 413 aa)
Not found in this genome: IlvA (COG1171)
